Organism: Rattus norvegicus (translated from human by orthology)
Evidence: text mining, prediction, high-throughput screens or automatic expansion of pathway diagrams; not curated as such by hand

Text-mined or predicted regulation:
- Egr1 induces transcription of [this gene product] [ExTRI, PAZAR, DoRothEA confidence D; PMID 10319325, 19798679, 20506119]
- Sp1 (Transcription factor Sp1) induces transcription of [this gene product] [ExTRI; PMID 14644509, 17625116, 8411351]
- Cebpb (CCAAT/enhancer-binding protein beta) induces transcription of [this gene product] [ExTRI; PMID 18182446, 24341438]
- A0A0G2K2R3 induces transcription of [this gene product] [ExTRI; PMID 21454682]
- A0A8I5ZMQ8 induces transcription of [this gene product] [ENCODE-proximal, ExTRI, PAZAR, DoRothEA confidence D; PMID 19129223]
- A0A8I5ZY95 induces transcription of [this gene product] [GEREDB; PMID 19036881]
- A6HC66 induces transcription of [this gene product] [ExTRI; PMID 16507742]
- A6HR90 induces transcription of [this gene product] [ExTRI; PMID 18577233]
- A6JNM5 induces transcription of [this gene product] [ExTRI; PMID 15691336]
- A6KH06 induces transcription of [this gene product] [ExTRI; PMID 21673114]
- Crem induces transcription of [this gene product] [ExTRI; PMID 16443828]
- Dbp (D site-binding protein) induces transcription of [this gene product] [ExTRI; PMID 3864995]
- Egr2 (E3 SUMO-protein ligase EGR2) induces transcription of [this gene product] [ExTRI; PMID 20506119]
- Esr1 induces transcription of [this gene product] [ENCODE-proximal, ExTRI, PAZAR, DoRothEA confidence D; PMID 9520467]
- Gata4 (Transcription factor GATA-4) induces transcription of [this gene product] [ExTRI; PMID 18577233]
- Gtf2i induces transcription of [this gene product] [ExTRI; PMID 22970219]
- Gtf2ird1 induces transcription of [this gene product] [ExTRI; PMID 22970219]
- Hoxa13 induces transcription of [this gene product] [ExTRI; PMID 17304517]
- Hr induces transcription of [this gene product] [ExTRI; PMID 9129017]
- Irf3 induces transcription of [this gene product] [ExTRI; PMID 16219795]
- Maz induces transcription of [this gene product] [ExTRI; PMID 18252774]
- Nfat5 (Nuclear factor of activated T-cells 5) induces transcription of [this gene product] [ExTRI; PMID 21757659]
- Nfe2l2 (Nuclear factor erythroid 2-related factor 2) induces transcription of [this gene product] [ExTRI; PMID 23041549]
- Nr1h4 induces transcription of [this gene product] [ExTRI; PMID 22817871]
- Pax3 induces transcription of [this gene product] [ExTRI; PMID 18308300]
- Satb1 induces transcription of [this gene product] [ExTRI; PMID 18722016]
- Tcf3 induces transcription of [this gene product] [ExTRI; PMID 3864995]
- Znf148 (Zinc finger protein 148) induces transcription of [this gene product] [ExTRI; PMID 18250154]
- Transcription factors without a cited paper, each regulates transcription of [this gene product]: Ep300 [ENCODE-distal]; Foxa1, Gata3, Hnf4a, Mitf, Tfap2c [PAZAR, DoRothEA confidence D]; Gata1, Rad21 [ENCODE-proximal]

Target: Cish
Identifier: B1WBX9